Capnocytophaga sp. oral taxon 878 F0545

Carbohydrate-active enzymes of this genome, by CAZy family (locus or protein name [GenBank protein]).
Taxonomy ID: 1316596
Lineage: cellular organisms; Bacteria; Pseudomonadati; FCB group; Bacteroidota/Chlorobiota group; Bacteroidota; Flavobacteriia; Flavobacteriales; Flavobacteriaceae; Capnocytophaga; unclassified Capnocytophaga
Glycoside Hydrolases (GH) in 40 proteins; GlycosylTransferases (GT) in 33 proteins; Carbohydrate Esterases (CE) in 4 proteins; Carbohydrate-Binding Modules (CBM) in 6 proteins

GH2
  C4H12_06495 [AVM50139.1]
  C4H12_12090 [AVM51136.1]
GH2+CBM32
  C4H12_11820 [AVM51093.1]
GH3
  C4H12_08180 [AVM50460.1]
GH6
  C4H12_01570 [AVM49262.1]
GH13
  C4H12_07515 [AVM50336.1]
  C4H12_11740 [AVM51083.1]
  C4H12_03255 [AVM49560.1]
  C4H12_12130 [AVM51143.1]
GH16
  C4H12_07650 [AVM50360.1]
GH19
  C4H12_08810 (fragment) [AVM50566.1]
GH20
  C4H12_06555 [AVM50151.1]
  C4H12_02725 [AVM49469.1]
  C4H12_09855 [AVM50748.1]
  C4H12_13190 [AVM51340.1]
GH23
  C4H12_05790 [AVM50019.1]
GH23+CBM50
  C4H12_08100 [AVM50445.1]
GH25
  C4H12_04590 [AVM49798.1]
GH29
  C4H12_03070 [AVM49530.1]
GH31
  C4H12_00200 [AVM49012.1]
GH32
  C4H12_03475 [AVM49600.1]
GH33
  C4H12_02595 [AVM49444.1]
GH57
  C4H12_11720 [AVM51079.1]
GH65
  C4H12_11550 [AVM51047.1]
GH73
  C4H12_12345 [AVM51182.1]
GH73+CBM50
  C4H12_04845 [AVM49843.1]
GH92
  C4H12_07325 [AVM50298.1]
  C4H12_11430 [AVM51025.1]
  C4H12_09230 [AVM50637.1]
  C4H12_06705 [AVM50179.1]
GH95
  C4H12_03395 [AVM49586.1]
GH97
  C4H12_12950 [AVM51295.1]
  C4H12_12110 [AVM51140.1]
GH109
  C4H12_12320 [AVM51177.1]
  C4H12_00815 [AVM49129.1]
GH110
  C4H12_06550 [AVM50150.1]
GH130
  C4H12_10455 [AVM50848.1]
GH133
  C4H12_11730 [AVM51081.1]
GH171
  C4H12_04825 [AVM49840.1]
GT2
  C4H12_10270 [AVM50816.1]
  C4H12_05290 [AVM49923.1]
  C4H12_02815 [AVM49482.1]
  C4H12_09160 [AVM50627.1]
  C4H12_12900 [AVM51286.1]
  C4H12_08140 [AVM50453.1]
  C4H12_03235 [AVM49557.1]
  C4H12_10260 [AVM50814.1]
  C4H12_01090 [AVM49176.1]
  C4H12_07270 [AVM50287.1]
  C4H12_11470 [AVM51032.1]
GT3+GT35
  C4H12_13470 [AVM51528.1]
GT4
  C4H12_10240 [AVM50810.1]
  C4H12_12105 [AVM51139.1]
  C4H12_11725 [AVM51080.1]
  C4H12_11455 [AVM51029.1]
  C4H12_03820 (BshA) [AVM49664.1]
GT5
  C4H12_07145 (fragment) [AVM50264.1]
GT9
  C4H12_01395 [AVM49232.1]
GT10
  C4H12_10265 [AVM50815.1]
GT14
  C4H12_11450 [AVM51510.1]
GT19
  C4H12_04530 [AVM49790.1]
GT28
  C4H12_06400 (MurG) [AVM50123.1]
GT30
  C4H12_10450 [AVM50847.1]
GT51
  C4H12_09490 [AVM51488.1]
  C4H12_07665 (PbpC) [AVM50362.1]
  C4H12_00205 [AVM49013.1]
GT119
  C4H12_06300 [AVM50103.1]
  C4H12_12930 [AVM51291.1]
GT123
  C4H12_10245 [AVM50811.1]
GTnc
  C4H12_10250 [AVM50812.1]
  C4H12_04100 [AVM49715.1]
CE4
  C4H12_05925 [AVM50038.1]
CE11
  C4H12_01340 [AVM49221.1]
CE14
  C4H12_07285 (Bshb1) [AVM50290.1]
CE20
  C4H12_09340 [AVM50657.1]
CBM38+GH32
  C4H12_03455 [AVM49598.1]
CBM50
  C4H12_04620 [AVM49803.1]
  C4H12_04690 [AVM49816.1]